Quorum sensing - Algoriphagus sp. NBT04N3
KEGG pathway algo02024
Organism: Algoriphagus sp. NBT04N3 (Prokaryotes > Bacteria > Bacteroidota > Algoriphagus)
Genes are placed on KEGG's reference pathway by orthology. The organism may not use every step.
Class: Cellular Processes > Cellular community - prokaryotes

Quorum sensing (QS) is a regulatory system that allows bacteria to share information about cell density and adjust gene expression accordingly. All QS bacteria produce and release chemical signal molecules called autoinducers (AIs) that increase in concentration as a function of cell density. The most commonly studied AIs belong to one of the following three categories: acylated homoserine lactones, also referred to as AI-1, used by Gram-negative bacteria; peptide signals, used by Gram-positive bacteria; and AI-2, used by both Gram-negative and Gram-positive bacteria. QS can be divided into at least 4 steps: production of AIs by the bacterial cell; release of AIs, either actively or passively, into the surrounding environment; recognition of AIs by specific receptors; and leading to changes in gene regulation once they exceed a threshold concentration. The processes controlled by QS include virulence, competence, conjugation, antibiotic production, motility, sporulation, and biofilm formation.

## Genes
* GYM62_01140: anthranilate synthase component I family protein [K01657; EC 4.1.3.27]
* GYM62_01145: aminodeoxychorismate/anthranilate synthase component II [K01658; EC 4.1.3.27]
* GYM62_15560: aminodeoxychorismate/anthranilate synthase component II [K01658; EC 4.1.3.27]
* GYM62_08670: AMP-binding protein [K01897; EC 6.2.1.3]
* GYM62_17460: long-chain fatty acid--CoA ligase [K01897; EC 6.2.1.3]
* GYM62_10310: Crp/Fnr family transcriptional regulator [K10914]
* ribD (GYM62_17510): bifunctional diaminohydroxyphosphoribosylaminopyrimidine deaminase/5-amino-6-(5-phosphoribosylamino)uracil reductase RibD [K11752; EC 3.5.4.26, 1.1.1.193]
* GYM62_11335: efflux transporter outer membrane subunit [K18139]
* GYM62_11975: efflux transporter outer membrane subunit [K18139]
* yidC (GYM62_01770): membrane protein insertase YidC [K03217]
* GYM62_16575: protein translocase subunit SecDF [K12257]
* secE (GYM62_14275): preprotein translocase subunit SecE [K03073]
* secG (GYM62_10200): preprotein translocase subunit SecG [K03075]
* secY (GYM62_14110): preprotein translocase subunit SecY [K03076]
* yajC (GYM62_15915): preprotein translocase subunit YajC [K03210]
* secA (GYM62_17285): preprotein translocase subunit SecA [K03070; EC 7.4.2.8]
* ftsY (GYM62_13695): signal recognition particle-docking protein FtsY [K03110]
* ffh (GYM62_01540): signal recognition particle protein [K03106; EC 3.6.5.4]
* GYM62_19260: response regulator [K02490]
